L-isoleucine biosynthesis in Acinetobacter tianfuensis

Class: Amino-acid biosynthesis. Proteins placed by automatic annotation (unreviewed entries).

Sub-pathway: 2-oxobutanoate from L-threonine
Step 1 of 1: threonine ammonia-lyase (EC 4.3.1.19). Genes: ilvA (D7V32_09720, A0A3A8E9R7)
  L-threonine = 2-oxobutanoate + NH4(+) [RHEA:22108]

Sub-pathway: L-isoleucine from 2-oxobutanoate
Step 1 of 4: acetolactate synthase (EC 2.2.1.6). Genes: D7V32_03710 (A0A3A8ER72), ilvN (D7V32_03715, A0A3A8EWI8)
  2 pyruvate + H(+) = (2S)-2-acetolactate + CO2 [RHEA:25249]
Step 2 of 4: ketol-acid reductoisomerase (NADP(+)) (EC 1.1.1.86); ketol-acid reductoisomerase [NAD(P)(+)] (EC 1.1.1.383). Genes: ilvC (D7V32_03720, A0A3A8EE63)
  (2R)-2,3-dihydroxy-3-methylbutanoate + NADP(+) = (2S)-2-acetolactate + NADPH + H(+) [RHEA:22068]
  (2R,3R)-2,3-dihydroxy-3-methylpentanoate + NADP(+) = (S)-2-ethyl-2-hydroxy-3-oxobutanoate + NADPH + H(+) [RHEA:13493]
Step 3 of 4: dihydroxy-acid dehydratase (EC 4.2.1.9). Genes: ilvD (D7V32_07240, A0A3A8ECL0)
  (2R,3R)-2,3-dihydroxy-3-methylpentanoate = (S)-3-methyl-2-oxopentanoate + H2O [RHEA:27694]
  (2R)-2,3-dihydroxy-3-methylbutanoate = 3-methyl-2-oxobutanoate + H2O [RHEA:24809]
Step 4 of 4: branched-chain-amino-acid transaminase (EC 2.6.1.42). Genes: ilvE (D7V32_05660, A0A3A8ER23)
  L-isoleucine + 2-oxoglutarate = (S)-3-methyl-2-oxopentanoate + L-glutamate [RHEA:24801]
  L-valine + 2-oxoglutarate = 3-methyl-2-oxobutanoate + L-glutamate [RHEA:24813]
  L-leucine + 2-oxoglutarate = 4-methyl-2-oxopentanoate + L-glutamate [RHEA:18321]
